Organism: Eubacterium hominis NSJ-61, genome GCA_014337235.1 (Erysipelotrichia); 2 of 37 orthologous groups of one pathway present.

- MltE, Lytic murein transglycosylase or regulatory protein (may contain LysM/invasin domain), includes type III secretion system proteins IagB/IpgF/YsaH (COG0741): H9Q80_09935 (QNM10615.1, 556 aa)
- YopM, Type III secretion system effector YopM, contains leucine-rich repeats (COG4886): H9Q80_09140 (QNM14076.1, 240 aa), H9Q80_11485 (QNM10901.1, 481 aa), H9Q80_12005 (QNM10991.1, 1155 aa), H9Q80_18660 (QNM12235.1, 766 aa)
Not found in this genome: FlgN (COG3418), LcrH (COG6021), LcrQ (COG6030), SctA (COG6009), SctB (COG6010), SctD (COG6011), SctE (COG5613), SctF (COG6012), SctG (COG3126), SctI (COG6013), SctJ (COG4669), SctK (COG6014), SctL (COG1317), SctN (COG1157), SctO (COG6015), SctP (COG6016), SctQ (COG1886), SctR (COG4790), SctS (COG4794), SctT (COG4791), SctU (COG4792), SctV (COG4789), SctW (COG6017), SycN (COG6023), TyeA (COG6024), YlqH (COG2257), YopE (COG6025), YopH (COG5599), YopP (COG6026), YopR (COG6028), YopT (COG6029), YscB (COG6020), YscE (COG6019), YscG (COG6018), YscX (COG6022)

Pathway or system: Type III secretion system.
